Polypeptide chain elongation in Cohnella fermenti

Class: Protein biosynthesis. Proteins placed by automatic annotation (unreviewed entries).

Other members. Genes: efp (E6C55_20675, A0A4S4BNN7)
